Organism: Cedecea neteri SSMD04, genome GCF_000757825.1 (Gammaproteobacteria); 11 of 12 orthologous groups of one pathway present.

- MetL1, Aspartate kinase (COG0527; EC 2.7.2.4): JT31_RS08910 (WP_038475716.1, 820 aa), JT31_RS10865 (WP_038476732.1, 449 aa), JT31_RS11650 (WP_038477017.1, 810 aa)
  L-aspartate + ATP = 4-phospho-L-aspartate + ADP
- Asd, Aspartate-semialdehyde dehydrogenase (COG0136; EC 1.2.1.11): JT31_RS13500 (WP_038477982.1, 368 aa), JT31_RS18920 (WP_038480751.1, 337 aa)
  L-aspartate 4-semialdehyde + phosphate + NADP(+) = 4-phospho-L-aspartate + NADPH + H(+)
- DapA, 4-hydroxy-tetrahydrodipicolinate synthase (COG0329; EC 4.3.3.7): JT31_RS18095 (WP_038480336.1, 292 aa)
  L-aspartate 4-semialdehyde + pyruvate = (2S,4S)-4-hydroxy-2,3,4,5-tetrahydrodipicolinate + H2O + H(+)
- DapB, 4-hydroxy-tetrahydrodipicolinate reductase (COG0289; EC 1.17.1.8): JT31_RS08770 (WP_038475667.1, 273 aa)
  (1) (S)-2,3,4,5-tetrahydrodipicolinate + NAD(+) + H2O = (2S,4S)-4-hydroxy-2,3,4,5-tetrahydrodipicolinate + NADH + H(+). (2) (S)-2,3,4,5-tetrahydrodipicolinate + NADP(+) + H2O = (2S,4S)-4-hydroxy-2,3,4,5-tetrahydrodipicolinate + NADPH + H(+)
- DapD, Tetrahydrodipicolinate N-succinyltransferase (COG2171; EC 2.3.1.117): JT31_RS08250 (WP_016534961.1, 274 aa)
  (S)-2,3,4,5-tetrahydrodipicolinate + succinyl-CoA + H2O = (S)-2-succinylamino-6-oxoheptanedioate + CoA
- AbgB, N-acetyldiaminopimelate deacetylase (COG1473; EC 3.5.1.47): JT31_RS03080 (WP_038473189.1, 373 aa)
  N-acetyl-(2S,6S)-2,6-diaminopimelate + H2O = (2S,6S)-2,6-diaminopimelate + acetate
- DapF, Diaminopimelate epimerase (COG0253; EC 5.1.1.7): JT31_RS11320 (WP_038476885.1, 274 aa)
  (2S,6S)-2,6-diaminopimelate = meso-2,6-diaminopimelate
- LysA, Diaminopimelate decarboxylase (COG0019; EC 4.1.1.20): JT31_RS16000 (WP_038479257.1, 420 aa)
  meso-2,6-diaminopimelate + H(+) = L-lysine + CO2
- ARO8, 2-aminoadipate aminotransferase (COG1167; EC 2.6.1.39): JT31_RS00670 (WP_038472176.1, 476 aa), JT31_RS07110 (WP_038475014.1, 475 aa), JT31_RS13080 (WP_038477747.1, 469 aa), JT31_RS13270 (WP_038477849.1, 495 aa), JT31_RS13370 (WP_038477907.1, 496 aa), JT31_RS16170 (WP_038479341.1, 394 aa), JT31_RS16665 (WP_052049012.1, 458 aa)
  L-2-aminoadipate + 2-oxoglutarate = 2-oxoadipate + L-glutamate
- LysX, LysW-2-aminoadipate ligase (COG0189; EC 6.3.2.43): JT31_RS05280 (WP_038474187.1, 300 aa), JT31_RS15510 (WP_038478980.1, 315 aa)
  [amino-group carrier protein]-C-terminal-L-glutamate + L-2-aminoadipate + ATP = [amino-group carrier protein]-C-terminal-N-(1,4-dicarboxybutan-1-yl)-L-glutamine + ADP + phosphate + H(+)
- Lys2b, 2-aminoadipate reductase (COG3320; EC 1.2.1.31): JT31_RS03840 (WP_038473507.1, 369 aa)
  (1) (S)-2-amino-6-oxohexanoate + NADP(+) + H2O = L-2-aminoadipate + NADPH + 2 H(+). (2) (S)-2-amino-6-oxohexanoate + NAD(+) + H2O = L-2-aminoadipate + NADH + 2 H(+)
Not found in this genome: Saccharopine reductase (COG1748)

Pathway or system: Lysine biosynthesis.
